A KEGG organism pathway
Organism: Bombiscardovia apis (Prokaryotes > Bacteria > Actinomycetota > Bombiscardovia)
Derived from the reference map by orthology, which does not show that the pathway is active here.
Only part of this genome's gene assignments is listed here.

Reactions:
  Dolichyl phosphate D-mannose + [Protein]-L-serine => (Man)1 (Ser/Thr)1. Dolichyl phosphate D-mannose + [Protein]-L-serine <=> Dolichyl phosphate + G13027 (R07620, EC 2.4.1.109). Catalysed by dolichyl-phosphate-mannose-protein mannosyltransferase: KIMH_14120.

The pathway described above: Mannose type O-glycan biosynthesis - Bombiscardovia apis
KEGG pathway bapk00515
Class: Metabolism > Glycan biosynthesis and metabolism
